One subsystem of EMBL GEMs Amycolatopsis mediterranei U32, a genome-scale metabolic model of Amycolatopsis mediterranei U32: 3 reactions and 5 genes.
The model file names no subsystems; reactions are grouped by the subsystem or pathway that their identifiers have in BiGG, VMH, KEGG or MetaCyc, so a group may be only a fragment of its pathway.

1. Betaine-aldehyde dehydrogenase, EC 1.2.1.8
   Betaine aldehyde + H2O + Nicotinamide adenine dinucleotide -> Glycine betaine + 2 H+ + Nicotinamide adenine dinucleotide - reduced  (cytosol)
   Genes: YP_003764814.1 or YP_003765463.1 or YP_003769673.1

2. L-cysteine, EC 4.2.1.22
   Hydrogen sulfide + L-Serine -> L-Cysteine + H2O  (cytosol)
   Genes: YP_003768364.1

3. Glycine-cleavage complex, EC 1.4.4.2
   Glycine + H+ + Lipoylprotein -> CO2 + S Aminomethyldihydrolipoylprotein  (cytosol)
   Genes: YP_003767151.1

Genes: YP_003764814.1, YP_003765463.1, YP_003769673.1, YP_003768364.1, YP_003767151.1

Subsystem: Glycine, serine and threonine metabolism